A KEGG organism pathway
Organism: Myroides profundi (Prokaryotes > Bacteria > Bacteroidota > Myroides)
Derived from the reference map by orthology, which does not show that the pathway is active here.

[Reactions]
- Glutathione => Glutathione disulfide. Hydrogen peroxide + 2 Glutathione <=> Glutathione disulfide + 2 H2O (R00274, EC 1.11.1.9). Catalysed by glutathione peroxidase: MPR_2357.
- Glutathione => Cys-Gly + L-Glutamate. Glutathione + H2O <=> Cys-Gly + L-Glutamate (R00494, EC 3.4.19.13). Catalysed by gamma-glutamyltranspeptidase / glutathione hydrolase: MPR_1098.
- Cys-Gly => Glycine + L-Cysteine. Cys-Gly + H2O <=> L-Cysteine + Glycine (R00899, EC 3.4.11.1, 3.4.13.-). Catalysed by leucyl aminopeptidase: MPR_3178; dipeptidase D: MPR_1437.
- Glutathione + L-Amino acid => (5-L-Glutamyl)-L-amino acid + Cys-Gly. Glutathione + L-Amino acid <=> Cys-Gly + (5-L-Glutamyl)-L-amino acid (R01262, EC 2.3.2.2). Catalysed by gamma-glutamyltranspeptidase / glutathione hydrolase: MPR_1098.
- R-S-Glutathione => R-S-Cysteinylglycine + L-Glutamate. R-S-Glutathione + H2O <=> R-S-Cysteinylglycine + L-Glutamate (R03916, EC 2.3.2.2). Catalysed by gamma-glutamyltranspeptidase / glutathione hydrolase: MPR_1098.
- R-S-Cysteinylglycine => S-Substituted L-cysteine + Glycine. R-S-Cysteinylglycine + H2O <=> S-Substituted L-cysteine + Glycine (R04951, EC 3.4.11.1, 3.4.13.-). Catalysed by leucyl aminopeptidase: MPR_3178; dipeptidase D: MPR_1437.
- NADP+ => NADPH. Isocitrate + NADP+ <=> 2-Oxoglutarate + CO2 + NADPH + H+ (R00267, EC 1.1.1.42). Catalysed by isocitrate dehydrogenase: MPR_2934.
- Putrescine => Spermidine. S-Adenosylmethioninamine + Putrescine <=> 5'-Methylthioadenosine + Spermidine (R01920, EC 2.5.1.16). Catalysed by spermidine synthase: MPR_1692.
- Cadaverine => Aminopropylcadaverine. S-Adenosylmethioninamine + Cadaverine <=> 5'-Methylthioadenosine + Aminopropylcadaverine (R08359, EC 2.5.1.16). Catalysed by spermidine synthase: MPR_1692.

Name of this pathway: Glutathione metabolism - Myroides profundi
KEGG pathway mpw00480
Class: Metabolism > Metabolism of other amino acids
